Cellular respiration > tricarboxylic acid cycle > succinyl-CoA ligase heterodimer > subunit beta
Olea europaea, MapMan bin assignment (PLAZA 5.0)

Identifier: 2.3.5.2
Parent bin: Cellular respiration > tricarboxylic acid cycle > succinyl-CoA ligase heterodimer

Genes assigned to this bin (2):
- Oeu035732.1
- Oeu055792.1
